Organism: Tolypothrix sp. PCC 7601, genome GCF_025677855.1 (Cyanobacteriota); 3 of 4 orthologous groups of one pathway present.

- FhaC, Two-partner (type Vb) secretion system  protein, HlyB/FhaC/ShlB/HecB family (COG2831): HG267_RS00875 (WP_096621627.1, 588 aa), HG267_RS00935 (WP_045867405.1, 588 aa), HG267_RS01535 (WP_045869770.1, 576 aa), HG267_RS04225 (WP_081584008.1, 594 aa), HG267_RS10935 (WP_045869615.1, 600 aa), HG267_RS12790 (WP_045869313.1, 574 aa), HG267_RS17930 (WP_081583975.1, 607 aa), HG267_RS18500 (WP_081583873.1, 687 aa), HG267_RS28445 (WP_263419985.1, 674 aa), HG267_RS34915 (WP_045867358.1, 584 aa)
- TamB, Autotransporter translocation and assembly protein TamB (COG2911): HG267_RS03805 (WP_045870308.1, 1830 aa), HG267_RS15265 (WP_045872066.1, 1748 aa)
- Hia, Type Vc autotransporter adhesin, Ata/Hia family (COG5295): HG267_RS22575 (WP_045868079.1, 1360 aa)
Not found in this genome: EstA (COG5571)

Pathway or system: Type V secretion system.
